Organism: Homo sapiens

Predicted complexes listed under this subunit:
ASCC1, ALKBH3, [this subunit] [hu.MAP3]

Subunit: ASCC2